A KEGG organism pathway
Organism: Xanthomonas graminis (Prokaryotes > Bacteria > other Gammaproteobacteria > Xanthomonas)
Genes are placed on KEGG's reference pathway by orthology. The organism may not use every step.
Only part of this genome's gene assignments is listed here.

[Reaction sequence 1 (genes listed for only part of it)]
Step 1: 5-Phospho-alpha-D-ribose 1-diphosphate <=> 1-(5-Phospho-D-ribosyl)-ATP. Reaction R01071.
Step 2: 1-(5-Phospho-D-ribosyl)-ATP => Phosphoribosyl-AMP. Reaction R04035.
Step 3: Phosphoribosyl-AMP => 5-(5-Phospho-D-ribosylaminoformimino)-1-(5-phosphoribosyl)-imidazole-4-carboxamide. Reaction R04037.
Step 4: 5-(5-Phospho-D-ribosylaminoformimino)-1-(5-phosphoribosyl)-imidazole-4-carboxamide <=> N-(5'-Phospho-D-1'-ribulosylformimino)-5-amino-1-(5''-phospho-D-ribosyl)-4-imidazolecarboxamide (R04640, EC 5.3.1.16). Catalysed by phosphoribosylformimino-5-aminoimidazole carboxamide ribotide isomerase: hisA (KFS84_11495).
Step 5: N-(5'-Phospho-D-1'-ribulosylformimino)-5-amino-1-(5''-phospho-D-ribosyl)-4-imidazolecarboxamide => D-erythro-1-(Imidazol-4-yl)glycerol 3-phosphate. N-(5'-Phospho-D-1'-ribulosylformimino)-5-amino-1-(5''-phospho-D-ribosyl)-4-imidazolecarboxamide + L-Glutamine <=> D-erythro-1-(Imidazol-4-yl)glycerol 3-phosphate + 1-(5'-Phosphoribosyl)-5-amino-4-imidazolecarboxamide + L-Glutamate (R04558, EC 4.3.2.10). Catalysed by imidazole glycerol-phosphate synthase subunit HisF: hisF (KFS84_11490); imidazole glycerol-phosphate synthase subunit HisH: hisH (KFS84_11500).
Step 6: D-erythro-1-(Imidazol-4-yl)glycerol 3-phosphate => 3-(Imidazol-4-yl)-2-oxopropyl phosphate. D-erythro-1-(Imidazol-4-yl)glycerol 3-phosphate <=> 3-(Imidazol-4-yl)-2-oxopropyl phosphate + H2O (R03457, EC 4.2.1.19). Catalysed by imidazoleglycerol-phosphate dehydratase / histidinol-phosphatase: hisB (KFS84_11505).
Step 7: 3-(Imidazol-4-yl)-2-oxopropyl phosphate <=> L-Histidinol phosphate. Reaction R03243.
Step 8: L-Histidinol phosphate => L-Histidinol. L-Histidinol phosphate + H2O <=> L-Histidinol + Orthophosphate (R03013, EC 3.1.3.15). Catalysed by imidazoleglycerol-phosphate dehydratase / histidinol-phosphatase: hisB.
Step 9: L-Histidinol => L-Histidinal. L-Histidinol + NAD+ <=> L-Histidinal + NADH + H+ (R03012, EC 1.1.1.23). Catalysed by histidinol dehydrogenase: hisD (KFS84_11515).
Step 10: L-Histidinal => L-Histidine. L-Histidinal + H2O + NAD+ <=> L-Histidine + NADH + H+ (R01163, EC 1.1.1.23). Catalysed by histidinol dehydrogenase: hisD.

[Reaction sequence 2 (genes listed for only part of it)]
Step 1: L-Histidine => Urocanate. L-Histidine <=> Urocanate + Ammonia (R01168, EC 4.3.1.3). Catalysed by histidine ammonia-lyase: hutH (KFS84_08950).
Step 2: Urocanate => 4-Imidazolone-5-propanoate. Reaction R02914.
Step 3: 4-Imidazolone-5-propanoate => N-Formimino-L-glutamate. 4-Imidazolone-5-propanoate + H2O <=> N-Formimino-L-glutamate (R02288, EC 3.5.2.7). Catalysed by imidazolonepropionase: hutI (KFS84_08955).
Step 4: N-Formimino-L-glutamate => N-Formyl-L-glutamate. Reaction R02286.
Step 5: N-Formyl-L-glutamate => L-Glutamate. N-Formyl-L-glutamate + H2O <=> Formate + L-Glutamate (R00525, EC 3.5.1.68). Catalysed by N-formylglutamate deformylase: hutG (KFS84_08940).

[Further reactions]
L-Glutamate + L-Cysteine => gamma-L-Glutamyl-L-cysteine. ATP + L-Glutamate + L-Cysteine <=> ADP + Orthophosphate + gamma-L-Glutamyl-L-cysteine (R00894, EC 6.3.2.2). Catalysed by glutamate---cysteine ligase: KFS84_04205.
L-Histidine => Hercynine. L-Histidine + 3 S-Adenosyl-L-methionine + H+ <=> Hercynine + 3 S-Adenosyl-L-homocysteine (R01169, EC 2.1.1.44). Catalysed by L-histidine Nalpha-methyltransferase: egtD (KFS84_15270).

This pathway is Histidine metabolism - Xanthomonas graminis.
KEGG pathway xgm00340
Class: Metabolism > Amino acid metabolism

[Modules complete in this genome]
Histidine biosynthesis, PRPP => histidine (M00026)
Histidine degradation, histidine => N-formiminoglutamate => glutamate (M00045)
